IMP biosynthesis via de novo pathway in Halogeometricum pallidum JCM 14848

Class: Purine metabolism. Proteins placed by automatic annotation (unreviewed entries).

Sub-pathway: 5-amino-1-(5-phospho-D-ribosyl)imidazole from N(2)-formyl-N(1)-(5-phospho-D-ribosyl)glycinamide
Step 1 of 2: phosphoribosylformylglycinamidine synthase (EC 6.3.5.3). Genes: purL (C474_18965, M0CWC1), purS (C474_04350, M0DCR9)
  N(2)-formyl-N(1)-(5-phospho-beta-D-ribosyl)glycinamide + L-glutamine + ATP + H2O = 2-formamido-N(1)-(5-O-phospho-beta-D-ribosyl)acetamidine + L-glutamate + ADP + phosphate + H(+) [RHEA:17129]
Step 1 of 2: phosphoribosylformylglycinamidine synthase (EC 6.3.5.3); glutaminase (EC 3.5.1.2). Genes: purQ (C474_04345, M0DGH8)
  N(2)-formyl-N(1)-(5-phospho-beta-D-ribosyl)glycinamide + L-glutamine + ATP + H2O = 2-formamido-N(1)-(5-O-phospho-beta-D-ribosyl)acetamidine + L-glutamate + ADP + phosphate + H(+) [RHEA:17129]
  L-glutamine + H2O = L-glutamate + NH4(+) [RHEA:15889]
Step 2 of 2: phosphoribosylformylglycinamidine cyclo-ligase (EC 6.3.3.1). Genes: purM (C474_02765, M0DHJ3)
  2-formamido-N(1)-(5-O-phospho-beta-D-ribosyl)acetamidine + ATP = 5-amino-1-(5-phospho-beta-D-ribosyl)imidazole + ADP + phosphate + H(+) [RHEA:23032]

Sub-pathway: 5-amino-1-(5-phospho-D-ribosyl)imidazole-4-carboxylate from 5-amino-1-(5-phospho-D-ribosyl)imidazole (N5-CAIR route)
Step 1 of 2: 5-(carboxyamino)imidazole ribonucleotide synthase (EC 6.3.4.18). Genes: purK (C474_19449, M0CW00)
  5-amino-1-(5-phospho-beta-D-ribosyl)imidazole + hydrogencarbonate + ATP = 5-carboxyamino-1-(5-phospho-D-ribosyl)imidazole + ADP + phosphate + 2 H(+) [RHEA:19317]
Step 2 of 2: 5-(carboxyamino)imidazole ribonucleotide mutase (EC 5.4.99.18). Genes: purE (C474_19454, M0CVG5)
  5-carboxyamino-1-(5-phospho-D-ribosyl)imidazole + H(+) = 5-amino-1-(5-phospho-D-ribosyl)imidazole-4-carboxylate [RHEA:13193]

Sub-pathway: 5-amino-1-(5-phospho-D-ribosyl)imidazole-4-carboxamide from 5-amino-1-(5-phospho-D-ribosyl)imidazole-4-carboxylate
Step 1 of 2: phosphoribosylaminoimidazolesuccinocarboxamide synthase (EC 6.3.2.6). Genes: purC (C474_04360, M0DEW3)
  5-amino-1-(5-phospho-D-ribosyl)imidazole-4-carboxylate + L-aspartate + ATP = (2S)-2-[5-amino-1-(5-phospho-beta-D-ribosyl)imidazole-4-carboxamido]succinate + ADP + phosphate + 2 H(+) [RHEA:22628]
Step 2 of 2: adenylosuccinate lyase (EC 4.3.2.2). Genes: C474_18735 (M0CU14)
  (2S)-2-[5-amino-1-(5-phospho-beta-D-ribosyl)imidazole-4-carboxamido]succinate = 5-amino-1-(5-phospho-beta-D-ribosyl)imidazole-4-carboxamide + fumarate [RHEA:23920]
  N(6)-(1,2-dicarboxyethyl)-AMP = fumarate + AMP [RHEA:16853]

Sub-pathway: IMP from 5-formamido-1-(5-phospho-D-ribosyl)imidazole-4-carboxamide
Step 1 of 1: IMP cyclohydrolase (EC 3.5.4.10). Genes: purO (C474_10139, M0D6S5)
  IMP + H2O = 5-formamido-1-(5-phospho-D-ribosyl)imidazole-4-carboxamide [RHEA:18445]

Sub-pathway: N(1)-(5-phospho-D-ribosyl)glycinamide from 5-phospho-alpha-D-ribose 1-diphosphate
Step 1 of 2: amidophosphoribosyltransferase (EC 2.4.2.14). Genes: purF (C474_00797, M0DL16)
  5-phospho-beta-D-ribosylamine + L-glutamate + diphosphate = 5-phospho-alpha-D-ribose 1-diphosphate + L-glutamine + H2O [RHEA:14905]
Step 2 of 2: phosphoribosylamine--glycine ligase (EC 6.3.4.13). Genes: purD (C474_02186, M0DG61)
  5-phospho-beta-D-ribosylamine + glycine + ATP = N(1)-(5-phospho-beta-D-ribosyl)glycinamide + ADP + phosphate + H(+) [RHEA:17453]

Not placed at a step:
Other members. Genes: C474_18730 (M0CTX7), C474_15914 (M0D028)
